Phosphatidylglycerol biosynthesis in Tursiops truncatus

Class: Phospholipid metabolism. Proteins placed by automatic annotation (unreviewed entries).

Sub-pathway: phosphatidylglycerol from CDP-diacylglycerol
Step 1 of 2: CDP-diacylglycerol--glycerol-3-phosphate 1-phosphatidyltransferase (EC 2.7.8.5). Genes: PGS1 (A0A6J3QQQ0)
  a CDP-1,2-diacyl-sn-glycerol + sn-glycerol 3-phosphate = a 1,2-diacyl-sn-glycero-3-phospho-(1'-sn-glycero-3'-phosphate) + CMP + H(+) [RHEA:12593]
